MapMan bin: Chromatin organisation > nucleosome remodeling > SWI/SNF chromatin remodeling complexes
Species: Manihot esculenta
Database: MapMan bin assignment (MapMan store resource 540)
Identifier: 12.4.1
Parent bin: Chromatin organisation > nucleosome remodeling
Child terms with annotated genes: Chromatin organisation > nucleosome remodeling > SWI/SNF chromatin remodeling complexes > core modules (15); Chromatin organisation > nucleosome remodeling > SWI/SNF chromatin remodeling complexes > BAF-type modules (11); Chromatin organisation > nucleosome remodeling > SWI/SNF chromatin remodeling complexes > plant-specific components (16)

Chromatin organisation > nucleosome remodeling > SWI/SNF chromatin remodeling complexes > core modules (15):
- LOC110605173 (SWI/SNF complex component SNF12 homolog)
- LOC110609047 (SWI/SNF complex subunit SWI3C)
- LOC110602165 (chromatin structure-remodeling complex protein SYD)
- LOC110625043 (actin-related protein 7)
- LOC110601506 (SWI/SNF complex subunit SWI3D)
- LOC110617030 (SWI/SNF complex subunit SWI3A)
- LOC110601776 (SWI/SNF complex component SNF12 homolog)
- LOC110602637 (probable ATP-dependent DNA helicase CHR12)
- LOC110614535 (chromatin structure-remodeling complex protein BSH)
- LOC110615321 (ATP-dependent helicase BRM)
- manes.14g048700
- LOC110614381 (ATP-dependent helicase BRM)
- LOC110606163 (SWI/SNF complex subunit SWI3C)
- LOC110611477 (probable ATP-dependent DNA helicase CHR12)
- LOC110605865 (SWI/SNF complex subunit SWI3B)

Chromatin organisation > nucleosome remodeling > SWI/SNF chromatin remodeling complexes > BAF-type modules (11):
LOC110610299 LOC110610752 LOC110611628 LOC110613777 LOC110615718 LOC110620226 LOC110621234 LOC110623230 LOC110626970 manes.09g150200 manes.15g066400

Chromatin organisation > nucleosome remodeling > SWI/SNF chromatin remodeling complexes > plant-specific components (16):
- LOC110599906 (uncharacterized LOC110599906)
- LOC110600790 (armadillo repeat-containing protein LFR)
- LOC110603066 (transcriptional corepressor LEUNIG)
- LOC110603614 (transcriptional corepressor LEUNIG)
- LOC110609645 (uncharacterized LOC110609645)
- LOC110610133 (uncharacterized LOC110610133)
- LOC110610388 (armadillo repeat-containing protein LFR)
- LOC110610500 (transcriptional corepressor LEUNIG)
- LOC110611928 (transcriptional corepressor LEUNIG_HOMOLOG)
- LOC110617453 (uncharacterized LOC110617453)
- LOC110629101 (uncharacterized LOC110629101)
- LOC110630056 (transcriptional corepressor LEUNIG_HOMOLOG)
- LOC110630208 (uncharacterized LOC110630208)
- manes.11g082800
- manes.15g052600
- manes.16g029200
